L-methionine biosynthesis via salvage pathway in Thermostaphylospora chromogena

Class: Amino-acid biosynthesis. Proteins placed by automatic annotation (unreviewed entries).

Sub-pathway: L-methionine from S-methyl-5-thio-alpha-D-ribose 1-phosphate
Step 1 of 6: S-methyl-5-thioribose-1-phosphate isomerase (EC 5.3.1.23). Genes: mtnA (SAMN04489764_3632, A0A1H1GKA2)
  5-(methylsulfanyl)-alpha-D-ribose 1-phosphate = 5-(methylsulfanyl)-D-ribulose 1-phosphate [RHEA:19989]
